One subsystem of EMBL GEMs Edaphobacillus lindanitolerans MNA4, a genome-scale metabolic model of Edaphobacillus lindanitolerans MNA4: 4 reactions and 3 genes.
The model file names no subsystems; reactions are grouped by the subsystem or pathway that their identifiers have in BiGG, VMH, KEGG or MetaCyc, so a group may be only a fragment of its pathway.

- DCMP + H+ + H2O ⇌ DUMP + Ammonium in the cytosol. DCMP deaminase (EC 3.5.4.12), encoded by WP_076757773.1.
- Cytosine + Alpha-D-Ribose 1-phosphate → Cytidine + Phosphate in the cytosol. Pyrimidine-nucleoside phosphorylase (cytosine) (EC 2.4.2.2), encoded by WP_076756446.1.
- Cytidine + ITP → CMP + H+ + IDP in the cytosol. ITP:cytidine 5'-phosphotransferase (EC 2.7.1.48), encoded by WP_076757787.1.
- ITP + Uridine → H+ + IDP + UMP in the cytosol. Uridine kinase (ITP:Uridine) (EC 2.7.1.48), encoded by WP_076757787.1.

Subsystem: Pyrimidine metabolism